# Chromatin organisation > nucleosome remodeling > INO80 chromatin remodeling complex

Organism: Amborella trichopoda
Source: MapMan bin assignment (PLAZA 5.0)

Chromatin organisation > nucleosome remodeling > INO80 chromatin remodeling complex > ATPase component Ino80 (1):
ATR0721G053

Chromatin organisation > nucleosome remodeling > INO80 chromatin remodeling complex > component ARP8 (1):
ATR0751G083

Chromatin organisation > nucleosome remodeling > INO80 chromatin remodeling complex > component IES6 (1):
ATR0730G227

Chromatin organisation > nucleosome remodeling > INO80 chromatin remodeling complex > component IES2 (2):
ATR1152G010 ATR0796G276

Identifier: 12.4.3
Parent bin: Chromatin organisation > nucleosome remodeling
Child terms with annotated genes: Chromatin organisation > nucleosome remodeling > INO80 chromatin remodeling complex > ATPase component Ino80 (1); Chromatin organisation > nucleosome remodeling > INO80 chromatin remodeling complex > component ARP8 (1); Chromatin organisation > nucleosome remodeling > INO80 chromatin remodeling complex > component IES6 (1); Chromatin organisation > nucleosome remodeling > INO80 chromatin remodeling complex > component IES2 (2)
